EMBL GEMs Mycobacterium genavense ATCC 51234: Membrane Metabolism
Organism: Mycobacterium genavense ATCC 51234
10 reactions and 2 genes.
The model file names no subsystems; reactions are grouped by the subsystem or pathway that their identifiers have in BiGG, VMH, KEGG or MetaCyc, so a group may be only a fragment of its pathway.

1. FASm220
   3 H+ + (S)-Methylmalonyl-CoA + 2 NADPH + Arachidic acid => CO2 + CoA + H2O + 2 NADP+ + Methyl behenic acid  (cytosol)
   Genes: WP_025736074.1

2. FASm240
   3 H+ + (S)-Methylmalonyl-CoA + 2 NADPH + Methyl behenic acid => CO2 + CoA + H2O + 2 NADP+ + Dimethyl lignoceric acid  (cytosol)
   Genes: WP_025736074.1

3. FASm260
   3 H+ + (S)-Methylmalonyl-CoA + 2 NADPH + Dimethyl lignoceric acid => CO2 + CoA + H2O + 2 NADP+ + Tri-methyl hexacosanoate  (cytosol)
   Genes: WP_025736074.1

4. FASm280
   3 H+ + (S)-Methylmalonyl-CoA + 2 NADPH + Tri-methyl hexacosanoate => CO2 + CoA + H2O + 2 NADP+ + Tetra-methyl octacosanoate  (cytosol)
   Genes: WP_025736074.1

5. PDIMAS
   2 H+ + 2 Tetra-methyl octacosanoate + Phthiocerol A => 2 H2O + Phthiocerol dimycocerosate A (Mtb)  (cytosol)
   Genes: WP_084298674.1

6. ARACHTA
   Acyl carrier protein + Arachidyl coenzyme A <=> CoA + Eicosanoyl-ACP (n-C20:0)  (cytosol)

7. PREPTHS
   14 H+ + 2 Malonyl-CoA + 2 (S)-Methylmalonyl-CoA + 10 NADPH + Eicosanoyl-ACP (n-C20:0) => 2 CO2 + 4 CoA + 5 H2O + 10 NADP+ + Phthiocerol precursor bound ACP  (cytosol)

8. PREPHACPH
   H2O + Phthiocerol precursor bound ACP => Acyl carrier protein + H+ + Phthiocerol precursor  (cytosol)

9. PHTHDLS
   H+ + Phthiocerol precursor => CO2 + Phthiodolone  (cytosol)

10. PHTHS
   S-Adenosyl-L-methionine + NADPH + Phthiodolone => S-Adenosyl-L-homocysteine + NADP+ + Phthiocerol A  (cytosol)